Organism: Citrus clementina
Source: MapMan bin assignment (PLAZA 5.0)

Type-I-residues E3 ligase (1):
- LOC18038502 (E3 ubiquitin-protein ligase PRT6)

Type-II-residues E3 ligase (2):
- LOC18032729 (E3 ubiquitin-protein ligase PRT1)
- LOC18048180 (E3 ubiquitin-protein ligase PRT1)

MapMan bin: Protein homeostasis > ubiquitin-proteasome system > N-degron pathways > Arg/N-degron pathway > Arg/N-recognin activities
Identifier: 19.2.1.2.2
Parent bin: Protein homeostasis > ubiquitin-proteasome system > N-degron pathways > Arg/N-degron pathway
Child terms with annotated genes: Protein homeostasis > ubiquitin-proteasome system > N-degron pathways > Arg/N-degron pathway > Arg/N-recognin activities > type-I-residues E3 ubiquitin ligase (PRT6) (1); Protein homeostasis > ubiquitin-proteasome system > N-degron pathways > Arg/N-degron pathway > Arg/N-recognin activities > type-II-residues E3 ubiquitin ligase (PRT1) (2)
